AMP biosynthesis via salvage pathway in Methylophaga sulfidovorans

Class: Purine metabolism. Proteins placed by automatic annotation (unreviewed entries).

Sub-pathway: AMP from ADP
Step 1 of 1: adenylate kinase (EC 2.7.4.3). Genes: adk (SAMN04488079_10649, A0A1I3XFW3)
  AMP + ATP = 2 ADP [RHEA:12973]

Sub-pathway: AMP from adenine
Step 1 of 1: adenine phosphoribosyltransferase (EC 2.4.2.7). Genes: apt (SAMN04488079_11131, A0A1I3ZJ04)
  AMP + diphosphate = 5-phospho-alpha-D-ribose 1-diphosphate + adenine [RHEA:16609]
